Purine nucleoside salvage in Jiella endophytica

Class: Purine metabolism. Proteins placed by automatic annotation (unreviewed entries).

Other members. Genes: E3C22_23950 (A0A4Y8R8W2)
